Organism: Marinobacter mobilis. Proteins placed by automatic annotation (unreviewed entries).

Sub-pathway: L-seryl-tRNA(Sec) from L-serine and tRNA(Sec)
Step 1 of 1: serine--tRNA ligase (EC 6.1.1.11). Genes: serS (SAMN04487960_103329, A0A1H2V4C6)
  tRNA(Sec) + L-serine + ATP = L-seryl-tRNA(Sec) + AMP + diphosphate + H(+) [RHEA:42580]
  tRNA(Ser) + L-serine + ATP = L-seryl-tRNA(Ser) + AMP + diphosphate + H(+) [RHEA:12292]

Pathway: selenocysteinyl-tRNA(Sec) biosynthesis (aminoacyl-trna biosynthesis) in Marinobacter mobilis.
